Glycogen biosynthesis in Novosphingobium pentaromativorans US6-1

Class: Glycan biosynthesis. Proteins placed by automatic annotation (unreviewed entries).

Member: glucose-1-phosphate adenylyltransferase (EC 2.7.7.27). Genes: glgC (NSU_2654, G6EE83)
  alpha-D-glucose 1-phosphate + ATP + H(+) = ADP-alpha-D-glucose + diphosphate [RHEA:12120]
Member: starch synthase (EC 2.4.1.21). Genes: glgA (NSU_2655, G6EE84)
  [(1->4)-alpha-D-glucosyl](n) + ADP-alpha-D-glucose = [(1->4)-alpha-D-glucosyl](n+1) + ADP + H(+) [RHEA:18189]
Other members. Genes: glgB (NSU_2653, G6EE82)
